A KEGG organism pathway
Organism: Porphyromonas endodontalis (Prokaryotes > Bacteria > Bacteroidota > Porphyromonas)
Derived from the reference map by orthology, which does not show that the pathway is active here.

[Reactions]
D-Glucose 1-phosphate => dTDP-glucose. dTTP + D-Glucose 1-phosphate <=> Diphosphate + dTDP-glucose (R02328, EC 2.7.7.24). Catalysed by glucose-1-phosphate thymidylyltransferase: rfbA (LA319_00160).
dTDP-glucose => dTDP-4-oxo-6-deoxy-D-glucose. dTDP-glucose <=> dTDP-4-oxo-6-deoxy-D-glucose + H2O (R06513, EC 4.2.1.46). Catalysed by dTDP-glucose 4,6-dehydratase: rfbB (LA319_00155).

This pathway is Acarbose and validamycin biosynthesis - Porphyromonas endodontalis.
KEGG pathway pend00525
Class: Metabolism > Biosynthesis of other secondary metabolites
